Inflammatory mediator regulation of TRP channels - Delphinus delphis (saddleback dolphin)
KEGG pathway ddp04750
Organism: Delphinus delphis (saddleback dolphin) (Eukaryotes > Animals > Mammals > Artiodactyla)
The steps and any description are KEGG's general ones. This genome's genes are matched to them by orthology.
Class: Organismal Systems > Sensory system

## Interactions and regulation (reference wiring, genes placed by orthology)
- Key: -> activation, -| inhibition, => induced expression, =| repressed expression, --- binding, -+- dissociation, ..> indirect effect, -/- lost interaction, ... state change.
- Prostaglandin E2 -> PTGER2/PTGER4
- PTGER2/PTGER4 -> GNAS/132438430 [GNAS]
- GNAS/132438430 [GNAS] -> ADCY1 group (ADCY1, ADCY2, ADCY3, ADCY4, ADCY5, ADCY6, ADCY7, ADCY8, ADCY9)
- ADCY1 group -> 3',5'-Cyclic AMP
- 3',5'-Cyclic AMP -> PRKACA/PRKACB
- PRKACA/PRKACB -> TRPV1 (phosphorylation)
- PRKACA/PRKACB -> TRPV4 (indirect effect)
- PRKACA/PRKACB -| TRPM8 (indirect effect)
- Serotonin -> HTR2A/HTR2C/HTR2B
- HTR2A/HTR2C/HTR2B -> GNAQ
- GNAQ -> PLA2G4E group (PLA2G4E, PLA2G4D, PLA2G4F, PLA2G4B, PLA2G4A, PLA2G6); PLCB2 group (PLCB2, PLCB3, PLCB1, PLCB4)
- PLA2G4E group -> Arachidonate
- PLCB2 group -> D-myo-Inositol 1,4,5-trisphosphate; Diacylglycerol
- D-myo-Inositol 1,4,5-trisphosphate -> ITPR1/ITPR2
- Diacylglycerol -> PRKCE
- PRKCE -> PPP1CA/PPP1CB/PPP1CC; TRPV1
- PPP1CA/PPP1CB/PPP1CC -| TRPM8 (dephosphorylation)
- BDKRB1/BDKRB2 -> GNAQ
- PLA2G4E group -> Arachidonate/(5Z,7E,9E,14Z,17Z)-Icosapentaenoate; Lysophospholipid
- Arachidonate/(5Z,7E,9E,14Z,17Z)-Icosapentaenoate -| TRPM8
- Lysophospholipid -> TRPM8
- 5,6-EET/8,9-EET -> TRPV4
- F2RL1 -> GNAQ
- Diacylglycerol -> PRKCA group (PRKCA, PRKCB, PRKCG, PRKCD, PRKCE, PRKCH, PRKCQ)
- PRKCA group -> TRPV4 (phosphorylation)
- Histamine -> HRH1
- HRH1 -> GNAQ
- ATP -> P2RY2
- P2RY2 -> GNAQ
- Calcium cation -> PRKCE
- 12(S)-HPETE -> TRPV1
- H+ -> TRPV1; ASIC1/ASIC2/ASIC4
- Calcium cation -> TRPV1; CALM3 group (CALM3, CALM1, CALML6, CALM2, 132418959 [CALM], 132419870 [CALM], 132431738 [CALM], 132440234 [CALM])
- CALM3 group -> CAMK2A group (CAMK2A, CAMK2D, CAMK2B, CAMK2G)
- CAMK2A group -> TRPV1 (phosphorylation)
- Capsaicin -> TRPV1
- 12(S)-HPETE/15(S)-HPETE/5(S)-HETE -> TRPV1
- Phorbol -> TRPV4
- IL1B -> IL1R1/IL1RAP
- IL1R1/IL1RAP -> MAP2K3/MAP2K6 (indirect effect)
- MAP2K3/MAP2K6 -> MAPK13 group (MAPK13, MAPK14, MAPK12, MAPK11, MAPK9, MAPK8)
- MAPK13 group -> TRPV1 (indirect effect)
- Resiniferatoxin -> TRPV1
- N-Arachidonyldopamine -> TRPV1
- Anandamide -> TRPV1
- Ethanol -> TRPV1
- IGF1 -> TRPV2
- (-)-Menthol -> TRPM8
- Icilin -> TRPM8
- 1,8-Cineole -> TRPM8
- NGF -> NTRK1
- NTRK1 -> PLCG1/PLCG2; PIK3CA group (PIK3CA, PIK3CB, PIK3CD, PIK3R3, PIK3R2, PIK3R1)
- PIK3CA group -> PRKCD
- PRKCD -> SRC
- SRC -> TRPV1 (phosphorylation)
- TRPV1 -> TRPV1 (indirect effect)
- PLCG1/PLCG2 -> Diacylglycerol; D-myo-Inositol 1,4,5-trisphosphate
- PRKCE -> TRPV1 (phosphorylation)

## Genes
- ALOX12 (132414597): (RefSeq) polyunsaturated fatty acid lipoxygenase ALOX12 isoform X1 [K00458; EC 1.13.11.31]
- PIK3CA (132424916): (RefSeq) phosphatidylinositol 4,5-bisphosphate 3-kinase catalytic subunit alpha isoform [K00922; EC 2.7.1.153]
- PIK3CB (132425021): (RefSeq) phosphatidylinositol 4,5-bisphosphate 3-kinase catalytic subunit beta isoform [K00922; EC 2.7.1.153]
- PIK3CD (132426919): (RefSeq) phosphatidylinositol 4,5-bisphosphate 3-kinase catalytic subunit delta isoform [K00922; EC 2.7.1.153]
- PLCG1 (132437548): (RefSeq) 1-phosphatidylinositol 4,5-bisphosphate phosphodiesterase gamma-1 isoform X1 [K01116; EC 3.1.4.11]
- CALM3 (132416799): (RefSeq) calmodulin-3 [K02183]
- 132418959: calmodulin-like [K02183]
- 132419870: calmodulin-like [K02183]
- CALM1 (132420053): (RefSeq) calmodulin-1 [K02183]
- 132431738: calmodulin-1-like [K02183]
- CALML6 (132434171): (RefSeq) calmodulin-like protein 6 [K02183]
- CALM2 (132434924): (RefSeq) calmodulin-2 [K02183]
- 132440234: calmodulin-1-like [K02183]
- NGF (132422171): beta-nerve growth factor [K02582]
- PIK3R3 (132420358): phosphoinositide-3-kinase regulatory subunit alpha/beta/delta [K02649]
- PIK3R2 (132422912): phosphoinositide-3-kinase regulatory subunit alpha/beta/delta [K02649]
- PIK3R1 (132423528): phosphoinositide-3-kinase regulatory subunit alpha/beta/delta [K02649]
- PRKCA (132414178): (RefSeq) protein kinase C alpha type [K02677; EC 2.7.11.13]
- NTRK1 (132423094): (RefSeq) high affinity nerve growth factor receptor isoform X1 [K03176; EC 2.7.10.1]
- BDKRB1 (132420011): bradykinin receptor B1 [K03915]
- BDKRB2 (132420010): bradykinin receptor B2 [K03916]
- HRH1 (132431743): histamine receptor H1 [K04149]
- HTR2A (132413954): 5-hydroxytryptamine receptor 2 [K04157]
- HTR2C (132417869): 5-hydroxytryptamine receptor 2 [K04157]
- HTR2B (132428306): 5-hydroxytryptamine receptor 2 [K04157]
- F2RL1 (132422186): coagulation factor II (thrombin) receptor-like 1 [K04234]
- PTGER2 (132419552): prostaglandin E receptor 2 [K04259]
- PTGER4 (132423614): prostaglandin E receptor 4 [K04261]
- P2RY2 (132429697): P2Y purinoceptor 2 [K04269]
- PRKACA (132422814): (RefSeq) cAMP-dependent protein kinase catalytic subunit alpha [K04345; EC 2.7.11.11]
- PRKACB (132433502): (RefSeq) cAMP-dependent protein kinase catalytic subunit beta isoform X1 [K04345; EC 2.7.11.11]
- IL1R1 (132435177): interleukin-1 receptor type 1 isoform X1 [K04386]
- MAP2K3 (132415388): (RefSeq) dual specificity mitogen-activated protein kinase kinase 3 [K04432; EC 2.7.12.2]
- MAP2K6 (132414985): (RefSeq) dual specificity mitogen-activated protein kinase kinase 6 isoform X1 [K04433; EC 2.7.12.2]
- MAPK9 (132423002): (RefSeq) mitogen-activated protein kinase 9 isoform X1 [K04440; EC 2.7.11.24]
- MAPK8 (132439873): (RefSeq) mitogen-activated protein kinase 8 isoform X1 [K04440; EC 2.7.11.24]
- MAPK13 (132432049): (RefSeq) mitogen-activated protein kinase 13 isoform X1 [K04441; EC 2.7.11.24]
- MAPK14 (132432051): (RefSeq) mitogen-activated protein kinase 14 isoform X1 [K04441; EC 2.7.11.24]
- MAPK12 (132434173): (RefSeq) mitogen-activated protein kinase 12 isoform X1 [K04441; EC 2.7.11.24]
- MAPK11 (132434174): (RefSeq) mitogen-activated protein kinase 11 isoform X1 [K04441; EC 2.7.11.24]
- CAMK2A (132423150): (RefSeq) calcium/calmodulin-dependent protein kinase type II subunit alpha [K04515; EC 2.7.11.17]
- CAMK2D (132426126): (RefSeq) calcium/calmodulin-dependent protein kinase type II subunit delta isoform X1 [K04515; EC 2.7.11.17]
- CAMK2B (132430883): (RefSeq) calcium/calmodulin-dependent protein kinase type II subunit beta isoform X1 [K04515; EC 2.7.11.17]
- CAMK2G (132439917): (RefSeq) calcium/calmodulin-dependent protein kinase type II subunit gamma isoform X1 [K04515; EC 2.7.11.17]
- IL1B (132435596): interleukin-1 beta isoform X1 [K04519]
- 132438430: guanine nucleotide-binding protein G(s) subunit alpha [K04632]
- GNAS (132438972): guanine nucleotide-binding protein G(s) subunit alpha [K04632]
- GNAQ (132427279): guanine nucleotide-binding protein G(q) subunit alpha [K04634]
- IL1RAP (132424827): interleukin-1 receptor accessory protein isoform X1 [K04723]
- ASIC2 (132414998): acid-sensing ion channel 2 [K04828]
- ASIC1 (132434527): acid-sensing ion channel 1 [K04829]
- ASIC4 (132428343): acid-sensing ion channel 4 [K04831]
- ITPR1 (132432469): inositol 1,4,5-triphosphate receptor type 1 [K04958]
- ITPR2 (132433561): inositol 1,4,5-triphosphate receptor type 2 [K04959]
- TRPV2 (132415360): transient receptor potential cation channel subfamily V member 2 [K04971]
- TRPV4 (132436496): transient receptor potential cation channel subfamily V member 4 [K04973]
- TRPM8 (132427938): transient receptor potential cation channel subfamily M member 8 [K04983]
- TRPV1 (132414395): transient receptor potential cation channel subfamily V member 1 [K05222]
- IGF1 (132433994): insulin-like growth factor 1 [K05459]
- SRC (132437567): (RefSeq) proto-oncogene tyrosine-protein kinase Src isoform X1 [K05704; EC 2.7.10.2]
- PLCB2 (132420504): (RefSeq) 1-phosphatidylinositol 4,5-bisphosphate phosphodiesterase beta-2 isoform X2 [K05858; EC 3.1.4.11]
- PLCB3 (132430028): (RefSeq) 1-phosphatidylinositol 4,5-bisphosphate phosphodiesterase beta-3 isoform X1 [K05858; EC 3.1.4.11]
- PLCB1 (132437790): (RefSeq) 1-phosphatidylinositol 4,5-bisphosphate phosphodiesterase beta-1 isoform X1 [K05858; EC 3.1.4.11]
- PLCB4 (132437791): (RefSeq) 1-phosphatidylinositol 4,5-bisphosphate phosphodiesterase beta-4 [K05858; EC 3.1.4.11]
- PLCG2 (132415852): (RefSeq) 1-phosphatidylinositol 4,5-bisphosphate phosphodiesterase gamma-2 [K05859; EC 3.1.4.11]
- PRKCD (132432378): (RefSeq) protein kinase C delta type isoform X1 [K06068; EC 2.7.11.13]
- PPP1CA (132430125): (RefSeq) serine/threonine-protein phosphatase PP1-alpha catalytic subunit [K06269; EC 3.1.3.16]
- PPP1CB (132435018): (RefSeq) serine/threonine-protein phosphatase PP1-beta catalytic subunit [K06269; EC 3.1.3.16]
- PPP1CC (132435879): (RefSeq) serine/threonine-protein phosphatase PP1-gamma catalytic subunit isoform X1 [K06269; EC 3.1.3.16]
- 132439707: cytochrome P450 2C23-like [K07413; EC 1.14.14.1]
- CYP2J2 (132420770): (RefSeq) cytochrome P450 2J2 isoform X1 [K07418; EC 1.14.14.1, 1.14.14.73, 1.14.14.74, 1.14.14.75]
- 132431875: taurochenodeoxycholic 6 alpha-hydroxylase-like isoform X1 [K07425; EC 1.14.14.80]
- 132431929: taurochenodeoxycholic 6 alpha-hydroxylase-like isoform X1 [K07425; EC 1.14.14.80]
- ADCY1 (132430871): (RefSeq) adenylate cyclase type 1 [K08041; EC 4.6.1.1]
- ADCY2 (132423685): (RefSeq) adenylate cyclase type 2 [K08042; EC 4.6.1.1]
- ADCY3 (132435075): (RefSeq) adenylate cyclase type 3 [K08043; EC 4.6.1.1]
- ADCY4 (132420380): (RefSeq) adenylate cyclase type 4 [K08044; EC 4.6.1.1]
- ADCY5 (132424748): (RefSeq) adenylate cyclase type 5 [K08045; EC 4.6.1.1]
- ADCY6 (132433638): (RefSeq) adenylate cyclase type 6 [K08046; EC 4.6.1.1]
- ADCY7 (132417260): (RefSeq) adenylate cyclase type 7 [K08047; EC 4.6.1.1]
- ADCY8 (132440384): (RefSeq) adenylate cyclase type 8 [K08048; EC 4.6.1.1]
- ADCY9 (132437968): (RefSeq) adenylate cyclase type 9 [K08049; EC 4.6.1.1]
- PLA2G4E (132419669): (RefSeq) cytosolic phospholipase A2 epsilon [K16342; EC 3.1.1.4]
- PLA2G4D (132419670): (RefSeq) cytosolic phospholipase A2 delta [K16342; EC 3.1.1.4]
- PLA2G4F (132419671): (RefSeq) cytosolic phospholipase A2 zeta [K16342; EC 3.1.1.4]
- PLA2G4B (132420543): (RefSeq) cytosolic phospholipase A2 beta isoform X1 [K16342; EC 3.1.1.4]
- PLA2G4A (132424090): (RefSeq) cytosolic phospholipase A2 isoform X1 [K16342; EC 3.1.1.4]
- PLA2G6 (132434071): (RefSeq) 85/88 kDa calcium-independent phospholipase A2 isoform X1 [K16343; EC 3.1.1.4]
- PRKCE (132434932): (RefSeq) protein kinase C epsilon type [K18050; EC 2.7.11.13]
- PRKCH (132420220): (RefSeq) protein kinase C eta type [K18051; EC 2.7.11.13]
- PRKCQ (132421016): (RefSeq) protein kinase C theta type isoform X1 [K18052; EC 2.7.11.13]
- PRKCB (132438084): (RefSeq) protein kinase C beta type isoform X1 [K19662; EC 2.7.11.13]
- PRKCG (132416660): (RefSeq) protein kinase C gamma type [K19663; EC 2.7.11.13]
